MapMan bin: Multi-process regulation > Programmed Cell Death (PCD) system > PCD suppressor (BON)
Species: Trochodendron aralioides
Database: MapMan bin assignment (PLAZA 5.0)
Identifier: 27.2.5
Parent bin: Multi-process regulation > Programmed Cell Death (PCD) system

Genes assigned to this bin (5):
TAR362G0779, TAR362G1224, TAR371G1267, TAR629G0068, TAR633G1584
